Organism: Acinetobacter kyonggiensis. Proteins placed by automatic annotation (unreviewed entries).

Sub-pathway: IMP from 5-formamido-1-(5-phospho-D-ribosyl)imidazole-4-carboxamide
Step 1 of 1: IMP cyclohydrolase (EC 3.5.4.10); phosphoribosylaminoimidazolecarboxamide formyltransferase (EC 2.1.2.3). Genes: purH (SAMN05421643_103157, A0A1H3GZY2)
  IMP + H2O = 5-formamido-1-(5-phospho-D-ribosyl)imidazole-4-carboxamide [RHEA:18445]
  (6R)-10-formyltetrahydrofolate + 5-amino-1-(5-phospho-beta-D-ribosyl)imidazole-4-carboxamide = 5-formamido-1-(5-phospho-D-ribosyl)imidazole-4-carboxamide + (6S)-5,6,7,8-tetrahydrofolate [RHEA:22192]

Sub-pathway: N(1)-(5-phospho-D-ribosyl)glycinamide from 5-phospho-alpha-D-ribose 1-diphosphate
Step 1 of 2: amidophosphoribosyltransferase (EC 2.4.2.14). Genes: purF (SAMN05421643_11132, A0A1H3K542)
  5-phospho-beta-D-ribosylamine + L-glutamate + diphosphate = 5-phospho-alpha-D-ribose 1-diphosphate + L-glutamine + H2O [RHEA:14905]
Step 2 of 2: phosphoribosylamine--glycine ligase (EC 6.3.4.13). Genes: purD (SAMN05421643_103158, A0A1H3H013)
  5-phospho-beta-D-ribosylamine + glycine + ATP = N(1)-(5-phospho-beta-D-ribosyl)glycinamide + ADP + phosphate + H(+) [RHEA:17453]

Sub-pathway: N(2)-formyl-N(1)-(5-phospho-D-ribosyl)glycinamide from N(1)-(5-phospho-D-ribosyl)glycinamide (10-formyl THF route)
Step 1 of 1: phosphoribosylglycinamide formyltransferase 1 (EC 2.1.2.2). Genes: purN (SAMN05421643_104152, A0A1H3HM98)
  N(1)-(5-phospho-beta-D-ribosyl)glycinamide + (6R)-10-formyltetrahydrofolate = N(2)-formyl-N(1)-(5-phospho-beta-D-ribosyl)glycinamide + (6S)-5,6,7,8-tetrahydrofolate + H(+) [RHEA:15053]

Sub-pathway: N(2)-formyl-N(1)-(5-phospho-D-ribosyl)glycinamide from N(1)-(5-phospho-D-ribosyl)glycinamide (formate route)
Step 1 of 1: phosphoribosylglycinamide formyltransferase 2 (EC 6.3.1.21). Genes: purT (SAMN05421643_103251, A0A1H3H7W7)
  N(1)-(5-phospho-beta-D-ribosyl)glycinamide + formate + ATP = N(2)-formyl-N(1)-(5-phospho-beta-D-ribosyl)glycinamide + ADP + phosphate + H(+) [RHEA:24829]

Sub-pathway: 5-amino-1-(5-phospho-D-ribosyl)imidazole from N(2)-formyl-N(1)-(5-phospho-D-ribosyl)glycinamide
Step 1 of 2: phosphoribosylformylglycinamidine synthase (EC 6.3.5.3). Genes: purL (SAMN05421643_104130, A0A1H3HKQ0)
  N(2)-formyl-N(1)-(5-phospho-beta-D-ribosyl)glycinamide + L-glutamine + ATP + H2O = 2-formamido-N(1)-(5-O-phospho-beta-D-ribosyl)acetamidine + L-glutamate + ADP + phosphate + H(+) [RHEA:17129]
Step 2 of 2: phosphoribosylformylglycinamidine cyclo-ligase (EC 6.3.3.1). Genes: purM (SAMN05421643_104151, A0A1H3HJQ4)
  2-formamido-N(1)-(5-O-phospho-beta-D-ribosyl)acetamidine + ATP = 5-amino-1-(5-phospho-beta-D-ribosyl)imidazole + ADP + phosphate + H(+) [RHEA:23032]

Sub-pathway: 5-amino-1-(5-phospho-D-ribosyl)imidazole-4-carboxylate from 5-amino-1-(5-phospho-D-ribosyl)imidazole (N5-CAIR route)
Step 1 of 2: 5-(carboxyamino)imidazole ribonucleotide synthase (EC 6.3.4.18). Genes: purK (SAMN05421643_1215, A0A1H3LVP0)
  5-amino-1-(5-phospho-beta-D-ribosyl)imidazole + hydrogencarbonate + ATP = 5-carboxyamino-1-(5-phospho-D-ribosyl)imidazole + ADP + phosphate + 2 H(+) [RHEA:19317]
Step 2 of 2: 5-(carboxyamino)imidazole ribonucleotide mutase (EC 5.4.99.18). Genes: purE (SAMN05421643_1216, A0A1H3LVY1)
  5-carboxyamino-1-(5-phospho-D-ribosyl)imidazole + H(+) = 5-amino-1-(5-phospho-D-ribosyl)imidazole-4-carboxylate [RHEA:13193]

Sub-pathway: 5-amino-1-(5-phospho-D-ribosyl)imidazole-4-carboxamide from 5-amino-1-(5-phospho-D-ribosyl)imidazole-4-carboxylate
Step 1 of 2: phosphoribosylaminoimidazolesuccinocarboxamide synthase (EC 6.3.2.6). Genes: purC (SAMN05421643_11444, A0A1H3KV89)
  5-amino-1-(5-phospho-D-ribosyl)imidazole-4-carboxylate + L-aspartate + ATP = (2S)-2-[5-amino-1-(5-phospho-beta-D-ribosyl)imidazole-4-carboxamido]succinate + ADP + phosphate + 2 H(+) [RHEA:22628]
Step 2 of 2: adenylosuccinate lyase (EC 4.3.2.2). Genes: SAMN05421643_10460 (A0A1H3HEL6)
  N(6)-(1,2-dicarboxyethyl)-AMP = fumarate + AMP [RHEA:16853]
  (2S)-2-[5-amino-1-(5-phospho-beta-D-ribosyl)imidazole-4-carboxamido]succinate = 5-amino-1-(5-phospho-beta-D-ribosyl)imidazole-4-carboxamide + fumarate [RHEA:23920]

Sub-pathway: formate from 10-formyl-5,6,7,8-tetrahydrofolate
Step 1 of 1: formyltetrahydrofolate deformylase (EC 3.5.1.10). Genes: purU (SAMN05421643_101134, A0A1H3FK04)
  (6R)-10-formyltetrahydrofolate + H2O = (6S)-5,6,7,8-tetrahydrofolate + formate + H(+) [RHEA:19833]

Pathway: IMP biosynthesis via de novo pathway (purine metabolism) in Acinetobacter kyonggiensis.
